# Fatty acid degradation - Bremerella volcania
KEGG pathway bvo00071
Organism: Bremerella volcania (Prokaryotes > Bacteria > Planctomycetota > Bremerella)
The steps and any description are KEGG's general ones. This genome's genes are matched to them by orthology.
Class: Metabolism > Lipid metabolism

beta-Oxidation (module M00087, partly present):
Step 1: Palmitoyl-CoA => trans-Hexadec-2-enoyl-CoA. Reaction R01279. No gene is listed for this step.
Step 2: trans-Hexadec-2-enoyl-CoA <=> (S)-3-Hydroxyhexadecanoyl-CoA. (S)-3-Hydroxyhexadecanoyl-CoA <=> trans-Hexadec-2-enoyl-CoA + H2O (R04738, EC 4.2.1.17). Catalysed by 3-hydroxyacyl-CoA dehydrogenase / enoyl-CoA hydratase / 3-hydroxybutyryl-CoA epimerase / enoyl-CoA isomerase: fadB (Pan97_42330).
Step 3: (S)-3-Hydroxyhexadecanoyl-CoA <=> 3-Oxopalmitoyl-CoA. (S)-3-Hydroxyhexadecanoyl-CoA + NAD+ <=> 3-Oxopalmitoyl-CoA + NADH + H+ (R04737, EC 1.1.1.35). Catalysed by 3-hydroxyacyl-CoA dehydrogenase / enoyl-CoA hydratase / 3-hydroxybutyryl-CoA epimerase / enoyl-CoA isomerase: fadB.
Step 4: 3-Oxopalmitoyl-CoA <=> Tetradecanoyl-CoA + Acetyl-CoA. Tetradecanoyl-CoA + Acetyl-CoA <=> CoA + 3-Oxopalmitoyl-CoA (R03991, EC 2.3.1.16). Catalysed by acetyl-CoA acyltransferase: fadA (Pan97_42320).
Step 5: Tetradecanoyl-CoA => trans-Tetradec-2-enoyl-CoA. Reaction R03990. No gene is listed for this step.
Step 6: trans-Tetradec-2-enoyl-CoA <=> (S)-3-Hydroxytetradecanoyl-CoA. (S)-3-Hydroxytetradecanoyl-CoA <=> trans-Tetradec-2-enoyl-CoA + H2O (R04740, EC 4.2.1.17). Catalysed by 3-hydroxyacyl-CoA dehydrogenase / enoyl-CoA hydratase / 3-hydroxybutyryl-CoA epimerase / enoyl-CoA isomerase: fadB.
Step 7: (S)-3-Hydroxytetradecanoyl-CoA <=> 3-Oxotetradecanoyl-CoA. (S)-3-Hydroxytetradecanoyl-CoA + NAD+ <=> 3-Oxotetradecanoyl-CoA + NADH (R04739, EC 1.1.1.35). Catalysed by 3-hydroxyacyl-CoA dehydrogenase / enoyl-CoA hydratase / 3-hydroxybutyryl-CoA epimerase / enoyl-CoA isomerase: fadB.
Step 8: 3-Oxotetradecanoyl-CoA <=> Lauroyl-CoA + Acetyl-CoA. Lauroyl-CoA + Acetyl-CoA <=> CoA + 3-Oxotetradecanoyl-CoA (R03858, EC 2.3.1.16). Catalysed by acetyl-CoA acyltransferase: fadA.
Step 9: Lauroyl-CoA => 2-trans-Dodecenoyl-CoA. Reaction R03857. No gene is listed for this step.
Step 10: 2-trans-Dodecenoyl-CoA <=> (S)-3-Hydroxydodecanoyl-CoA. (S)-3-Hydroxydodecanoyl-CoA <=> 2-trans-Dodecenoyl-CoA + H2O (R04170, EC 4.2.1.17). Catalysed by 3-hydroxyacyl-CoA dehydrogenase / enoyl-CoA hydratase / 3-hydroxybutyryl-CoA epimerase / enoyl-CoA isomerase: fadB.
Step 11: (S)-3-Hydroxydodecanoyl-CoA <=> 3-Oxododecanoyl-CoA. (S)-3-Hydroxydodecanoyl-CoA + NAD+ <=> 3-Oxododecanoyl-CoA + NADH + H+ (R04741, EC 1.1.1.35). Catalysed by 3-hydroxyacyl-CoA dehydrogenase / enoyl-CoA hydratase / 3-hydroxybutyryl-CoA epimerase / enoyl-CoA isomerase: fadB.
Step 12: 3-Oxododecanoyl-CoA <=> Decanoyl-CoA + Acetyl-CoA. Decanoyl-CoA + Acetyl-CoA <=> CoA + 3-Oxododecanoyl-CoA (R04742, EC 2.3.1.16). Catalysed by acetyl-CoA acyltransferase: fadA.
Step 13: Decanoyl-CoA => trans-Dec-2-enoyl-CoA. Reaction R04754. No gene is listed for this step.
Step 14: trans-Dec-2-enoyl-CoA <=> (S)-Hydroxydecanoyl-CoA. (S)-Hydroxydecanoyl-CoA <=> trans-Dec-2-enoyl-CoA + H2O (R04744, EC 4.2.1.17). Catalysed by 3-hydroxyacyl-CoA dehydrogenase / enoyl-CoA hydratase / 3-hydroxybutyryl-CoA epimerase / enoyl-CoA isomerase: fadB.
Step 15: (S)-Hydroxydecanoyl-CoA <=> 3-Oxodecanoyl-CoA. Reaction R04743. No gene is listed for this step.
Step 16: 3-Oxodecanoyl-CoA <=> Octanoyl-CoA + Acetyl-CoA. Octanoyl-CoA + Acetyl-CoA <=> CoA + 3-Oxodecanoyl-CoA (R03778, EC 2.3.1.16). Catalysed by acetyl-CoA acyltransferase: fadA.
Step 17: Octanoyl-CoA => trans-Oct-2-enoyl-CoA. Reaction R03777. No gene is listed for this step.
Step 18: trans-Oct-2-enoyl-CoA <=> (S)-3-Hydroxyoctanoyl-CoA. (S)-3-Hydroxyoctanoyl-CoA <=> trans-Oct-2-enoyl-CoA + H2O (R04746, EC 4.2.1.17). Catalysed by 3-hydroxyacyl-CoA dehydrogenase / enoyl-CoA hydratase / 3-hydroxybutyryl-CoA epimerase / enoyl-CoA isomerase: fadB.
Step 19: (S)-3-Hydroxyoctanoyl-CoA <=> 3-Oxooctanoyl-CoA. (S)-3-Hydroxyoctanoyl-CoA + NAD+ <=> 3-Oxooctanoyl-CoA + NADH + H+ (R04745, EC 1.1.1.35). Catalysed by 3-hydroxyacyl-CoA dehydrogenase / enoyl-CoA hydratase / 3-hydroxybutyryl-CoA epimerase / enoyl-CoA isomerase: fadB.
Step 20: 3-Oxooctanoyl-CoA <=> Hexanoyl-CoA + Acetyl-CoA. Hexanoyl-CoA + Acetyl-CoA <=> CoA + 3-Oxooctanoyl-CoA (R04747, EC 2.3.1.16). Catalysed by acetyl-CoA acyltransferase: fadA.
Step 21: Hexanoyl-CoA => trans-Hex-2-enoyl-CoA. Hexanoyl-CoA + FAD <=> trans-Hex-2-enoyl-CoA + FADH2 (R04751, EC 1.3.8.1). Catalysed by butyryl-CoA dehydrogenase: mmgC (Pan97_42300).
Step 22: trans-Hex-2-enoyl-CoA <=> (S)-Hydroxyhexanoyl-CoA. (S)-Hydroxyhexanoyl-CoA <=> trans-Hex-2-enoyl-CoA + H2O (R04749, EC 4.2.1.17). Catalysed by 3-hydroxyacyl-CoA dehydrogenase / enoyl-CoA hydratase / 3-hydroxybutyryl-CoA epimerase / enoyl-CoA isomerase: fadB.
Step 23: (S)-Hydroxyhexanoyl-CoA <=> 3-Oxohexanoyl-CoA. (S)-Hydroxyhexanoyl-CoA + NAD+ <=> 3-Oxohexanoyl-CoA + NADH + H+ (R04748, EC 1.1.1.35). Catalysed by 3-hydroxyacyl-CoA dehydrogenase / enoyl-CoA hydratase / 3-hydroxybutyryl-CoA epimerase / enoyl-CoA isomerase: fadB.
Step 24: 3-Oxohexanoyl-CoA <=> Butanoyl-CoA + Acetyl-CoA. Acetyl-CoA + Butanoyl-CoA <=> CoA + 3-Oxohexanoyl-CoA (R01177, EC 2.3.1.16). Catalysed by acetyl-CoA acyltransferase: fadA.
Step 25: Butanoyl-CoA => Crotonoyl-CoA. Butanoyl-CoA + FAD <=> FADH2 + Crotonoyl-CoA (R01175, EC 1.3.8.1). Catalysed by butyryl-CoA dehydrogenase: mmgC.
Step 26: Crotonoyl-CoA <=> (S)-3-Hydroxybutanoyl-CoA. (S)-3-Hydroxybutanoyl-CoA <=> Crotonoyl-CoA + H2O (R03026, EC 4.2.1.17). Catalysed by 3-hydroxyacyl-CoA dehydrogenase / enoyl-CoA hydratase / 3-hydroxybutyryl-CoA epimerase / enoyl-CoA isomerase: fadB.
Step 27: (S)-3-Hydroxybutanoyl-CoA <=> Acetoacetyl-CoA. (S)-3-Hydroxybutanoyl-CoA + NAD+ <=> Acetoacetyl-CoA + NADH + H+ (R01975, EC 1.1.1.35). Catalysed by 3-hydroxyacyl-CoA dehydrogenase / enoyl-CoA hydratase / 3-hydroxybutyryl-CoA epimerase / enoyl-CoA isomerase: fadB.
Step 28: Acetoacetyl-CoA <=> Acetyl-CoA. 2 Acetyl-CoA <=> CoA + Acetoacetyl-CoA (R00238, EC 2.3.1.16). Catalysed by acetyl-CoA acyltransferase: fadA.

Further reactions:
- Hexadecanoic acid <=> Palmitoyl-CoA. ATP + Hexadecanoic acid + CoA <=> AMP + Palmitoyl-CoA + Diphosphate (R01280, EC 6.2.1.3). Catalysed by long-chain-fatty-acid---CoA ligase: lcfB_2 (Pan97_34000), Pan97_42310.
- (S)-3-Hydroxybutanoyl-CoA <=> (R)-3-Hydroxybutanoyl-CoA (R03276, EC 5.1.2.3). Catalysed by 3-hydroxyacyl-CoA dehydrogenase / enoyl-CoA hydratase / 3-hydroxybutyryl-CoA epimerase / enoyl-CoA isomerase: fadB.
- Acyl-carrier protein + Long-chain fatty acid <=> Long-chain acyl-[acyl-carrier protein]. ATP + Long-chain fatty acid + Acyl-carrier protein <=> AMP + Diphosphate + Long-chain acyl-[acyl-carrier protein] (R01406, EC 6.2.1.20). Catalysed by acyl-[acyl-carrier-protein]-phospholipid O-acyltransferase / long-chain-fatty-acid--[acyl-carrier-protein] ligase: aas_2 (Pan97_40090).
- cis,cis-3,6-Dodecadienoyl-CoA <=> trans,cis-Lauro-2,6-dienoyl-CoA (R04756, EC 5.3.3.8). Catalysed by 3-hydroxyacyl-CoA dehydrogenase / enoyl-CoA hydratase / 3-hydroxybutyryl-CoA epimerase / enoyl-CoA isomerase: fadB.
- Primary alcohol <=> Aldehyde. Primary alcohol + NAD+ <=> Aldehyde + NADH + H+ (R00623, EC 1.1.1.1). Catalysed by alcohol dehydrogenase, propanol-preferring: adh_1 (Pan97_16340), adh_2 (Pan97_28420).

Modules complete in this genome:
- beta-Oxidation, acyl-CoA synthesis (M00086)
